UMP biosynthesis via salvage pathway in Actinoplanes regularis

Class: Pyrimidine metabolism. Proteins placed by automatic annotation (unreviewed entries).

Other members. Genes: SAMN06264365_101934 (A0A238VB02)
